# RNA biosynthesis > RNA polymerase II-dependent transcription > transcription initiation > TFIIh basal transcription factor complex > core module > component TFB4

Organism: Avicennia marina
Source: MapMan bin assignment (PLAZA 5.0)

Genes assigned to this bin (1):
- MSTRG.4375

Identifier: 15.3.3.5.1.6
Parent bin: RNA biosynthesis > RNA polymerase II-dependent transcription > transcription initiation > TFIIh basal transcription factor complex > core module
